Menaquinone biosynthesis in Dendrosporobacter quercicolus

Class: Quinol/quinone metabolism. Proteins placed by automatic annotation (unreviewed entries).

Member: aminodeoxyfutalosine synthase (EC 2.5.1.120). Genes: mqnE (SAMN04488502_1011231, A0A1G9P6S1), mqnE (SAMN04488502_1023, A0A1G9Q0Z1)
  3-[(1-carboxyvinyl)-oxy]benzoate + S-adenosyl-L-methionine + H2O = 6-amino-6-deoxyfutalosine + hydrogencarbonate + L-methionine + H(+) [RHEA:33075]
Member: cyclic dehypoxanthinyl futalosine synthase (EC 1.21.98.1). Genes: mqnC (SAMN04488502_1011229, A0A1G9P5T8)
  dehypoxanthine futalosine + S-adenosyl-L-methionine = cyclic dehypoxanthinylfutalosinate + 5'-deoxyadenosine + L-methionine + H(+) [RHEA:33083]
Member: chorismate dehydratase (EC 4.2.1.151). Genes: mqnA (SAMN04488502_1011230, A0A1G9P4Z5)
  chorismate = 3-[(1-carboxyvinyl)-oxy]benzoate + H2O [RHEA:40051]
